MapMan bin: Protein biosynthesis > ribosome biogenesis > rRNA biosynthesis > post-transcriptional rRNA modification > methylation > rRNA adenosine dimethylase (PFC)
Species: Secale cereale
Database: MapMan bin assignment (PLAZA 5.0)
Identifier: 17.1.1.2.1.3
Parent bin: Protein biosynthesis > ribosome biogenesis > rRNA biosynthesis > post-transcriptional rRNA modification > methylation

Genes assigned to this bin (1):
- GWHGASIY023312
